A KEGG organism pathway
Organism: Alkalimarinus alittae (Prokaryotes > Bacteria > other Gammaproteobacteria > Alkalimarinus)
Projected from a reference pathway through KEGG orthologs, so not all of it need apply to this organism.

[Reactions]
- Malonyl-CoA + Acyl-carrier protein => Malonyl-[acyl-carrier protein]. Malonyl-CoA + Acyl-carrier protein <=> CoA + Malonyl-[acyl-carrier protein] (R01626, EC 2.3.1.39). Catalysed by [acyl-carrier-protein] S-malonyltransferase: fabD (NKI27_11450).
- Apo-[acyl-carrier protein] => Acyl-carrier protein. CoA + Apo-[acyl-carrier protein] <=> Adenosine 3',5'-bisphosphate + Acyl-carrier protein (R01625, EC 2.7.8.7). Catalysed by holo-[acyl-carrier protein] synthase: acpS (NKI27_05075).

[Other genes on the map]
- acpP (NKI27_11440): acyl carrier protein [K02078]
- NKI27_13445: acyl carrier protein [K02078]

The pathway described above: Mycolic acid biosynthesis - Alkalimarinus alittae
KEGG pathway alkm00074
Class: Metabolism > Lipid metabolism
